Organism: Homo sapiens
Category: Metabolite Pathway / Metabolic

Summary:
(4Z,7Z,10Z,13Z,17Z,19Z)-16-hydroxydocosa-4,7,10,13,17,19-hexaenoylcarnitine is an acylcarnitine. The general role of acylcarnitines is to transport acyl-groups, organic acids and fatty acids, from the cytoplasm into the mitochondria so that they can be broken down to produce energy. As part of this process, (4Z,7Z,10Z,13Z,17Z,19Z)-16-hydroxydocosa-4,7,10,13,17,19-hexaenoic acid is first transported into the cell via the long-chain fatty acid transport protein 1 (FATP1). Once inside the cell it undergoes a reaction to form an acyl-CoA derivative called (4Z,7Z,10Z,13Z,17Z,19Z)-16-hydroxydocosa-4,7,10,13,17,19-hexaenoyl-CoA. This reaction is facilitated by the long-chain fatty-acid CoA ligase 1 protein, which adds a CoA moiety to appropriate acyl groups. Many acyl-CoA groups will then further react with other zwitterionic compounds such as carnitine (to form acylcarnitines) and amino acids (to form acyl amides). The carnitine needed to form acylcarnitines inside the cell is transported into the cell by the organic cation/carnitine transporter 2. In forming an acylcarnitine derivative, (4Z,7Z,10Z,13Z,17Z,19Z)-16-hydroxydocosa-4,7,10,13,17,19-hexaenoyl-CoA reacts with L-carnitine to form (4Z,7Z,10Z,13Z,17Z,19Z)-16-hydroxydocosa-4,7,10,13,17,19-hexaenoylcarnitine. This reaction is catalyzed by carnitine O-palmitoyltransferase. This enzyme resides in the mitochondrial outer membrane. While this reaction takes place, the (4Z,7Z,10Z,13Z,17Z,19Z)-16-hydroxydocosa-4,7,10,13,17,19-hexaenoylcarnitine is moved into the mitochondrial intermembrane space. Following the reaction, the newly synthesized acylcarnitine is transported into the mitochondrial matrix by a mitochondrial carnitine/acylcarnitine carrier protein found in the mitochondrial inner membrane. Once in the matrix, (4Z,7Z,10Z,13Z,17Z,19Z)-16-hydroxydocosa-4,7,10,13,17,19-hexaenoylcarnitine can react with the carnitine O-palmitoyltransferase 2 enzyme found in the mitochondrial inner membrane to once again form (4Z,7Z,10Z,13Z,17Z,19Z)-16-hydroxydocosa-4,7,10,13,17,19-hexaenoyl-CoA and L-carnitine. (4Z,7Z,10Z,13Z,17Z,19Z)-16-hydroxydocosa-4,7,10,13,17,19-hexaenoyl-CoA then enters into the mitochondrial beta-oxidation pathway to form aceytl-CoA. Acetyl-CoA can go on to enter the TCA cycle, or it can react with L-carnitine to form L-acetylcarnitine in a reaction catalyzed by Carnitine O-acetyltransferase. This reaction can occur in both directions, and L-acetylcarnitine and CoA can react to form acetyl-CoA and L-carnitine in certain circumstances. Finally, acetyl-CoA in the cytosol can be catalyzed by acetyl-CoA carboxylase 1 to form malonyl-CoA, which inhibits the action of carnitine O-palmitoyltransferase 1, thereby preventing (4Z,7Z,10Z,13Z,17Z,19Z)-16-hydroxydocosa-4,7,10,13,17,19-hexaenoylcarnitine from forming and thereby preventing it from being transported into the mitochondria.

Proteins:
Carnitine O-palmitoyltransferase 1, liver isoform (CPT1A, P50416); Long-chain fatty acid transport protein 1 (SLC27A1, Q6PCB7); Mitochondrial carnitine/acylcarnitine carrier protein (SLC25A20, O43772); Long-chain-fatty-acid--CoA ligase 1 (ACSL1, P33121); Acetyl-CoA carboxylase 1 (ACACA, Q13085); Malonyl-CoA decarboxylase, mitochondrial (MLYCD, O95822); Carnitine O-palmitoyltransferase 2, mitochondrial (CPT2, P23786); Carnitine O-acetyltransferase (CRAT, P43155); Transporter

Genes in the diagram:
SLC22A5

Compounds and other labels in the diagram:
Acetyl-CoA; Adenosine monophosphate; Adenosine triphosphate; Biotin; Carbon dioxide; Coenzyme A; Fatty Acids; L-Acetylcarnitine; L-Carnitine; Magnesium; Malonyl-CoA; Manganese; Pyrophosphate

Reactions among these elements:
1. Malonyl-CoA => Acetyl-CoA + Carbon dioxide; enzyme: Malonyl-CoA decarboxylase, mitochondrial (MLYCD)
2. Acetyl-CoA + L-Carnitine <=> L-Acetylcarnitine + Coenzyme A; enzyme: Carnitine O-acetyltransferase (CRAT)
3. L-Acetylcarnitine + L-Carnitine => Acetyl-CoA + Coenzyme A; enzyme: Carnitine O-acetyltransferase (CRAT)
4. Acetyl-CoA => Malonyl-CoA; enzyme: Acetyl-CoA carboxylase 1 (ACACA)

References:
PMID 1607358, PMID 8584017, PMID 14702039, PMID 12189492, PMID 7892212

Pathway: Acylcarnitine (4Z,7Z,10Z,13Z,17Z,19Z)-16-hydroxydocosa-4,7,10,13,17,19-hexaenoylcarnitine (SMP0124412, PW125868)